One subsystem of AGORA2 Photorhabdus luminescens H1 H1 C1, a genome-scale metabolic model of Photorhabdus luminescens H1 H1 C1, version 2.01: 129 reactions and 103 genes.
Reactions are grouped by the subsystem they have in other AGORA2 strains.

- ATP + H2O → ADP + H+ + phosphate in the cytoplasm. Demand for ATP, Cytosolic, no gene assigned. MetaNetX MNXR892.
- → DNA replication in the cytoplasm. DNA replication, encoded by C6H66_RS08890 and unknown gene and C6H66_RS19470 and (C6H66_RS20040 or C6H66_RS13985) and unknown genes and C6H66_RS15885 and C6H66_RS03235 and C6H66_RS07910 and unknown gene and C6H66_RS05645 and C6H66_RS19485 and unknown gene and C6H66_RS22205 and (C6H66_RS01170 or C6H66_RS22095) and C6H66_RS22210 and C6H66_RS14260 and C6H66_RS00395 and unknown gene and C6H66_RS19475 and C6H66_RS22465 and unknown gene and C6H66_RS04805.
- → Protein biosynthesis in the cytoplasm. Protein biosynthesis, encoded by (C6H66_RS06500 or C6H66_RS14255) and C6H66_RS07920 and C6H66_RS16790 and C6H66_RS06805 and C6H66_RS13315 and C6H66_RS21385 and C6H66_RS13330 and C6H66_RS04020 and C6H66_RS21395 and C6H66_RS14425 and C6H66_RS21890 and C6H66_RS22470 and C6H66_RS13300 and C6H66_RS13305 and C6H66_RS10395 and C6H66_RS14420 and C6H66_RS05695 and C6H66_RS13960 and C6H66_RS13260 and C6H66_RS03825 and C6H66_RS03740 and unknown gene and C6H66_RS13270 and C6H66_RS12630 and C6H66_RS20915 and C6H66_RS02675 and C6H66_RS13240 and C6H66_RS13265 and C6H66_RS15895 and C6H66_RS20920 and C6H66_RS13255 and C6H66_RS03735 and C6H66_RS13290 and C6H66_RS14920 and C6H66_RS13285 and C6H66_RS20910 and C6H66_RS21390 and C6H66_RS03580 and C6H66_RS20070 and C6H66_RS13325 and C6H66_RS12635 and C6H66_RS03570 and C6H66_RS20925 and C6H66_RS02670 and C6H66_RS16715 and C6H66_RS13370 and (C6H66_RS19460 or C6H66_RS19465) and C6H66_RS13350 and C6H66_RS10740 and C6H66_RS20075 and C6H66_RS07835 and C6H66_RS15180 and (C6H66_RS06505 or C6H66_RS13345) and C6H66_RS13360 and C6H66_RS13245 and unknown gene and C6H66_RS14090 and C6H66_RS07415 and C6H66_RS07425 and C6H66_RS13250 and unknown gene and C6H66_RS13295 and C6H66_RS00565 and C6H66_RS13355 and C6H66_RS13310 and C6H66_RS13275 and C6H66_RS13280 and C6H66_RS13320 and C6H66_RS21295 and C6H66_RS08985 and C6H66_RS03585 and C6H66_RS16775 and C6H66_RS13335 and C6H66_RS13235 and C6H66_RS13395 and unknown genes.
- → RNA transcription in the cytoplasm. RNA transcription, encoded by C6H66_RS21405 and C6H66_RS11630 and C6H66_RS16785 and C6H66_RS19280 and C6H66_RS13365 and unknown gene and C6H66_RS03805 and C6H66_RS22460 and unknown genes and C6H66_RS21400 and C6H66_RS22495 and C6H66_RS19455.
Boundary reactions, cytoplasm, leaves the system: 4-Hydroxy-benzyl alcohol; 5-deoxyribose; Hydroquinone; Biotin.
Boundary reactions, cytoplasm, both ways: 4,5-dihydroxy-2,3-pentanedione; Produced biomass; Peptidoglycan polymer (n-1 subunits).
Boundary reactions, extracellular, both ways: meso-2,6-Diaminoheptanedioate; (3,4-dihydroxyphenyl)acetate; 3-Hydroxyphenylacetate; 4-hydroxyphenylacetate; Acetate; N-acetyl-D-glucosamine; Adenosylcobalamin; D-alanine; L-alanyl-L-aspartate; L-alanyl-L-glutamine; L-alanyl-L-glutamate; L-alanylglycine; L-alanyl-L-histidine; L-alanyl-L-leucine; L-alanyl-L-threonine; Arbutin; L-arginine; L-aspartate; Biotin; calcium(2+); Cob(I)alamin; Cob(II)alamin; Cadmium; cellobiose; L-cysteinylglycine; Citrate; Chloride; Carbon dioxide; Co2+; Cu2+; laurate; 3-(2,3-Dihydroxyphenyl)propanoate; 2-deoxy-D-ribose; Fe2+; Fe3+; Formate; D-Fructose; Fumarate; galactitol; D-Glucosamine; glycolaldehyde; D-glucose; L-glutamate; Glycine; Glycyl-L-asparagine; Glycyl-L-aspartate; glycine betaine; Glycerol; Glycerol 3-phosphate; Gly-Cys; Glycyl-L-glutamine; Glycyl-L-glutamate; Glycylleucine; Glycyl-L-methionine; Glycylphenylalanine; Glycylproline; Glycyl-L-tyrosine; proton; Water; Hexadecanoate (n-C16:0); Hg2+; L-isoleucine; Indole; myo-inositol; potassium; D-lactate; L-leucine; L-lysine; L-malate; Maltose; Maltohexaose; maltotriose; D-Mannose; D-Methionine; L-methionine; L-methionyl-L-alanine; L-methionine-R-sulfoxide; L-Methionine Sulfoxide; magnesium; Mn2+; D-Mannitol; Sodium; Ammonium; nickel; NMN; O2; octadecanoate (n-C18:0); Ornithine; Lead; L-phenylalanine; Protoheme; hydrogenphosphate; (R)-Pantothenate; Diphosphate; Phenylpropanoate; L-proline; D-ribose; Riboflavin; Salicin; D-glucitol; D-serine; L-serine; Siroheme; sulfate; Spermidine; Succinate; Sucrose; Taurine; Thiamin; Trehalose; L-tryptophan; thiosulfate(2-); tetradecanoate (n-C14:0); L-tyrosine; uracil; L-valine; Xanthine; Zinc.

Genes: C6H66_RS08890, C6H66_RS19470, C6H66_RS20040, C6H66_RS13985, C6H66_RS15885, C6H66_RS03235, C6H66_RS07910, C6H66_RS05645, C6H66_RS19485, C6H66_RS22205, C6H66_RS01170, C6H66_RS22095, C6H66_RS22210, C6H66_RS14260, C6H66_RS00395, C6H66_RS19475, C6H66_RS22465, C6H66_RS04805, C6H66_RS06500, C6H66_RS14255, C6H66_RS07920, C6H66_RS16790, C6H66_RS06805, C6H66_RS13315, C6H66_RS21385, C6H66_RS13330, C6H66_RS04020, C6H66_RS21395, C6H66_RS14425, C6H66_RS21890, C6H66_RS22470, C6H66_RS13300, C6H66_RS13305, C6H66_RS10395, C6H66_RS14420, C6H66_RS05695, C6H66_RS13960, C6H66_RS13260, C6H66_RS03825, C6H66_RS03740, C6H66_RS13270, C6H66_RS12630, C6H66_RS20915, C6H66_RS02675, C6H66_RS13240, C6H66_RS13265, C6H66_RS15895, C6H66_RS20920, C6H66_RS13255, C6H66_RS03735, C6H66_RS13290, C6H66_RS14920, C6H66_RS13285, C6H66_RS20910, C6H66_RS21390, C6H66_RS03580, C6H66_RS20070, C6H66_RS13325, C6H66_RS12635, C6H66_RS03570, C6H66_RS20925, C6H66_RS02670, C6H66_RS16715, C6H66_RS13370, C6H66_RS19460, C6H66_RS19465, C6H66_RS13350, C6H66_RS10740, C6H66_RS20075, C6H66_RS07835, C6H66_RS15180, C6H66_RS06505, C6H66_RS13345, C6H66_RS13360, C6H66_RS13245, C6H66_RS14090, C6H66_RS07415, C6H66_RS07425, C6H66_RS13250, C6H66_RS13295, C6H66_RS00565, C6H66_RS13355, C6H66_RS13310, C6H66_RS13275, C6H66_RS13280, C6H66_RS13320, C6H66_RS21295, C6H66_RS08985, C6H66_RS03585, C6H66_RS16775, C6H66_RS13335, C6H66_RS13235, C6H66_RS13395, C6H66_RS21405, C6H66_RS11630, C6H66_RS16785, C6H66_RS19280, C6H66_RS13365, C6H66_RS03805, C6H66_RS22460, C6H66_RS21400, C6H66_RS22495, C6H66_RS19455

Subsystem: Exchange/demand reaction